Pathway: Arginine biosynthesis - Microcella humidisoli
KEGG pathway mhum00220
Organism: Microcella humidisoli (Prokaryotes > Bacteria > Actinomycetota > Microcella)
The steps and any description are KEGG's general ones. This genome's genes are matched to them by orthology.
Class: Metabolism > Amino acid metabolism

## Ornithine biosynthesis, glutamate => ornithine (module M00028, complete in this genome)
1) L-Glutamate => N-Acetyl-L-glutamate. Acetyl-CoA + L-Glutamate <=> CoA + N-Acetyl-L-glutamate (R00259, EC 2.3.1.1). Catalysed by amino-acid N-acetyltransferase: NNL39_04075; glutamate N-acetyltransferase / amino-acid N-acetyltransferase: argJ (NNL39_10475).
2) N-Acetyl-L-glutamate => N-Acetyl-L-glutamate 5-phosphate. ATP + N-Acetyl-L-glutamate <=> ADP + N-Acetyl-L-glutamate 5-phosphate (R02649, EC 2.7.2.8). Catalysed by acetylglutamate kinase: argB (NNL39_10480).
3) N-Acetyl-L-glutamate 5-phosphate => N-Acetyl-L-glutamate 5-semialdehyde. N-Acetyl-L-glutamate 5-semialdehyde + Orthophosphate + NADP+ <=> N-Acetyl-L-glutamate 5-phosphate + NADPH + H+ (R03443, EC 1.2.1.38). Catalysed by N-acetyl-gamma-glutamyl-phosphate reductase: argC (NNL39_10470).
4) N-Acetyl-L-glutamate 5-semialdehyde => N-Acetylornithine. N-Acetylornithine + 2-Oxoglutarate <=> N-Acetyl-L-glutamate 5-semialdehyde + L-Glutamate (R02283, EC 2.6.1.11). Catalysed by acetylornithine/N-succinyldiaminopimelate aminotransferase: NNL39_10485.
5) N-Acetylornithine <=> L-Ornithine. N-Acetylornithine + L-Glutamate <=> L-Ornithine + N-Acetyl-L-glutamate (R02282, EC 2.3.1.35). Catalysed by glutamate N-acetyltransferase / amino-acid N-acetyltransferase: argJ.

## Arginine biosynthesis, ornithine => arginine (module M00844, complete in this genome)
1) Carbamoyl phosphate + L-Ornithine => L-Citrulline. Carbamoyl phosphate + L-Ornithine <=> Orthophosphate + L-Citrulline (R01398, EC 2.1.3.3). Catalysed by ornithine carbamoyltransferase: argF (NNL39_10490).
2) L-Citrulline + L-Aspartate => N-(L-Arginino)succinate. ATP + L-Citrulline + L-Aspartate <=> AMP + Diphosphate + N-(L-Arginino)succinate (R01954, EC 6.3.4.5). Catalysed by argininosuccinate synthase: argG (NNL39_10850).
3) N-(L-Arginino)succinate => L-Arginine + Fumarate. N-(L-Arginino)succinate <=> Fumarate + L-Arginine (R01086, EC 4.3.2.1). Catalysed by argininosuccinate lyase: argH (NNL39_10495).

## Ornithine-ammonia cycle (module M00978, partly present)
1) Ammonia => L-Glutamine. ATP + L-Glutamate + Ammonia <=> ADP + Orthophosphate + L-Glutamine (R00253, EC 6.3.1.2). Catalysed by glutamine synthetase: NNL39_08345, NNL39_08660, glnA (NNL39_12380), NNL39_12390.
2) L-Glutamine => Carbamoyl phosphate. 2 ATP + L-Glutamine + HCO3- + H2O <=> 2 ADP + Orthophosphate + L-Glutamate + Carbamoyl phosphate (R00575, EC 6.3.5.5). Catalysed by carbamoyl-phosphate synthase large subunit: carB (NNL39_11945); carbamoyl-phosphate synthase small subunit: carA (NNL39_11950).
3) Carbamoyl phosphate => L-Citrulline. Reaction R01398 (argF), as in step 1 of module M00844.
4) L-Citrulline => N-(L-Arginino)succinate. Reaction R01954 (argG), as in step 2 of module M00844.
5) N-(L-Arginino)succinate => L-Arginine. Reaction R01086 (argH), as in step 3 of module M00844.
6) L-Arginine => CO2 + Ammonia. Reaction R13308. No gene is listed for this step.

## Further reactions
L-Arginine => L-Ornithine + Urea. L-Arginine + H2O <=> L-Ornithine + Urea (R00551, EC 3.5.3.1). Catalysed by arginase: NNL39_00765.
L-Glutamine => Ammonia. L-Glutamine + H2O <=> L-Glutamate + Ammonia (R00256, EC 3.5.1.2, 6.3.5.5). Catalysed by glutaminase: glsA (NNL39_04100); carbamoyl-phosphate synthase large subunit: carB; carbamoyl-phosphate synthase small subunit: carA; phosphoribosylformylglycinamidine synthase subunit PurQ / glutaminase: purQ (NNL39_04590).
2-Oxoglutarate => L-Glutamate. L-Aspartate + 2-Oxoglutarate <=> Oxaloacetate + L-Glutamate (R00355, EC 2.6.1.1). Catalysed by aspartate aminotransferase: NNL39_03655.

## Modules complete in this genome
Ornithine biosynthesis, glutamate => ornithine (M00028)
Arginine biosynthesis, ornithine => arginine (M00844)
